MapMan bin: Solute transport > primary active transport > V-type ATPase complex > peripheral V1 subcomplex > subunit F
Species: Digitaria exilis
Database: MapMan bin assignment (PLAZA 5.0)
Identifier: 24.1.1.2.6
Parent bin: Solute transport > primary active transport > V-type ATPase complex > peripheral V1 subcomplex

Genes assigned to this bin (2):
- Dexi1B01G0031030
- Dexi1A01G0032060
